Sphingolipid metabolism in Pichia membranifaciens NRRL Y-2026

Class: Lipid metabolism. Proteins placed by automatic annotation (unreviewed entries).

Member: 3-dehydrosphinganine reductase (EC 1.1.1.102). Genes: PICMEDRAFT_130412 (A0A1E3NK21)
  sphinganine + NADP(+) = 3-oxosphinganine + NADPH + H(+) [RHEA:22640]
Member: sphingolipid 8-(E)-desaturase (EC 1.14.19.18). Genes: PICMEDRAFT_18244 (A0A1E3NDY0)
  an N-acylsphing-4-enine + 2 Fe(II)-[cytochrome b5] + O2 + 2 H(+) = a (4E,8E)-4-sphinga-4,8-dienine ceramide + 2 Fe(III)-[cytochrome b5] + 2 H2O [RHEA:46280]
Member: sphingolipid 4-desaturase (EC 1.14.19.17). Genes: PICMEDRAFT_16299 (A0A1E3NJW7)
  an N-acylsphinganine + 2 Fe(II)-[cytochrome b5] + O2 + 2 H(+) = an N-acylsphing-4-enine + 2 Fe(III)-[cytochrome b5] + 2 H2O [RHEA:46544]
Other members. Genes: PICMEDRAFT_59820 (A0A1E3NI06)
